Starch and sucrose metabolism in Propionibacterium freudenreichii ERR2221306
Subsystem of AGORA2 Propionibacterium freudenreichii ERR2221306, a genome-scale metabolic model of Propionibacterium freudenreichii ERR2221306, version 2.01. It holds 12 reactions and 8 genes.
Reactions are grouped by the subsystem they have in other AGORA2 strains.

- cellobiose + H2O → 2 D-glucose in the cytoplasm. 1,4-beta-D-Glucan glucohydrolase (EC 3.2.1.21), encoded by ERR2221306.contigs.RAST.CDS.1445. MetaNetX MNXR6106.
- H2O + alpha-Methyl-D-glucoside ⇌ D-glucose + methanol in the cytoplasm. beta-glucosidase (methyl-alpha-D-glucoside) (EC 3.2.1.21), encoded by ERR2221306.contigs.RAST.CDS.1445. MetaNetX MNXR94312.
- H2O + beta-Methylglucoside ⇌ D-glucose + methanol in the cytoplasm. beta-glucosidase (EC 3.2.1.21), encoded by ERR2221306.contigs.RAST.CDS.1445. MetaNetX MNXR94313.
- Glycogen + phosphate → D-Glucose 1-phosphate in the cytoplasm. glycogen phosphorylase, encoded by ERR2221306.contigs.RAST.CDS.87. MetaNetX MNXR93939.
- D-Glucose 6-phosphate + UDPglucose → H+ + alpha,alpha-Trehalose 6-phosphate + UDP in the cytoplasm. alpha,alpha-trehalose-phosphate synthase (UDP-forming) (EC 2.4.1.15), encoded by ERR2221306.contigs.RAST.CDS.2241. MetaNetX MNXR69996.
- H2O + alpha,alpha-Trehalose 6-phosphate → phosphate + Trehalose in the cytoplasm. trehalose-phosphatase (EC 3.1.3.12), encoded by ERR2221306.contigs.RAST.CDS.2242. MetaNetX MNXR5121.
- Trehalose ⇌ Maltose in the cytoplasm. maltose trehalose isomerase (EC 5.4.99.16), encoded by ERR2221306.contigs.RAST.CDS.89. MetaNetX MNXR3648.
- Maltose + maltotriose → D-glucose + Maltotetraose in the cytoplasm. Amylomaltase (maltotriose) (EC 2.4.1.25), encoded by ERR2221306.contigs.RAST.CDS.776 or ERR2221306.contigs.RAST.CDS.1576. MetaNetX MNXR94163.
- Maltose + Maltotetraose → D-glucose + maltopentaose in the cytoplasm. Amylomaltase (maltotetraose) (EC 2.4.1.25), encoded by ERR2221306.contigs.RAST.CDS.776 or ERR2221306.contigs.RAST.CDS.1576. MetaNetX MNXR94164.
- Maltose + maltopentaose → D-glucose + Maltohexaose in the cytoplasm. Amylomaltase (maltopentaose) (EC 2.4.1.25), encoded by ERR2221306.contigs.RAST.CDS.776 or ERR2221306.contigs.RAST.CDS.1576. MetaNetX MNXR94165.
- Maltose + Maltohexaose → D-glucose + maltoheptaose in the cytoplasm. Amylomaltase (maltohexaose) (EC 2.4.1.25), encoded by ERR2221306.contigs.RAST.CDS.776 or ERR2221306.contigs.RAST.CDS.1576. MetaNetX MNXR94166.
- H2O + Maltose → 2 D-glucose in the cytoplasm. Alpha-Glucosidase (EC 3.2.1.20), encoded by ERR2221306.contigs.RAST.CDS.1242. KEGG R00028; MetaNetX MNXR101350.

Genes: ERR2221306.contigs.RAST.CDS.776, ERR2221306.contigs.RAST.CDS.1576, ERR2221306.contigs.RAST.CDS.1445, ERR2221306.contigs.RAST.CDS.87, ERR2221306.contigs.RAST.CDS.1242, ERR2221306.contigs.RAST.CDS.89, ERR2221306.contigs.RAST.CDS.2242, ERR2221306.contigs.RAST.CDS.2241